Pathway: Degradation of flavonoids - Flagellimonas cixiensis
KEGG pathway fcx00946
Organism: Flagellimonas cixiensis (Prokaryotes > Bacteria > Bacteroidota > Flagellimonas)
Projected from a reference pathway through KEGG orthologs, so not all of it need apply to this organism.
Only part of this genome's gene assignments is listed here.
Class: Metabolism > Biosynthesis of other secondary metabolites

Reactions
  Daidzin => Daidzein. Daidzin + H2O <=> Daidzein + beta-D-Glucose (R13051, EC 3.2.1.21). Catalysed by beta-glucosidase: bglX (ABT310_00940).
  Genistin => Genistein. Genistin + H2O <=> Genistein + beta-D-Glucose (R13052, EC 3.2.1.21). Catalysed by beta-glucosidase: bglX.
  Isoquercitrin => Quercetin. Isoquercitrin + H2O <=> Quercetin + beta-D-Glucose (R13065, EC 3.2.1.21). Catalysed by beta-glucosidase: bglX.
  Naringenin 7-O-beta-D-glucoside => Naringenin. Naringenin 7-O-beta-D-glucoside + H2O <=> Naringenin + beta-D-Glucose (R13081, EC 3.2.1.21). Catalysed by beta-glucosidase: bglX.
